Galactose metabolism in Vibrio aquimaris

Class: Carbohydrate metabolism. Proteins placed by automatic annotation (unreviewed entries).

Member: UDP-glucose 4-epimerase (EC 5.1.3.2). Genes: galE (FIV01_16185, A0A5P9CNS3)
  UDP-alpha-D-glucose = UDP-alpha-D-galactose [RHEA:22168]
